# Butanoate metabolism - Streptomyces thermocarboxydus K155
KEGG pathway sthc00650
Organism: Streptomyces thermocarboxydus K155
Genes are placed on KEGG's reference pathway by orthology. The organism may not use every step.
Only part of this genome's gene assignments is listed here.
Class: Metabolism > Carbohydrate metabolism

Reactions:
  Pyruvate => (S)-2-Acetolactate. (S)-2-Acetolactate + CO2 <=> 2 Pyruvate (R00226, EC 2.2.1.6). Catalysed by acetolactate synthase I/III small subunit: ilvN (AY578_23315).
